Pathway: Biotin metabolism - Marinomonas profundi
KEGG pathway mprf00780
Organism: Marinomonas profundi (Prokaryotes > Bacteria > other Gammaproteobacteria > Marinomonas)
Genes are placed on KEGG's reference pathway by orthology. The organism may not use every step.
Class: Metabolism > Metabolism of cofactors and vitamins

Biotin biosynthesis, pimeloyl-ACP/CoA => biotin (module M00123, complete in this genome):
1. Pimeloyl-[acyl-carrier protein] => 8-Amino-7-oxononanoate. Pimeloyl-[acyl-carrier protein] + L-Alanine <=> 8-Amino-7-oxononanoate + Acyl-carrier protein + CO2 (R10124, EC 2.3.1.47). Catalysed by 8-amino-7-oxononanoate synthase: bioF (J8N69_03695).
2. New starting compound: Pimeloyl-CoA => 8-Amino-7-oxononanoate. Pimeloyl-CoA + L-Alanine <=> 8-Amino-7-oxononanoate + CoA + CO2 (R03210, EC 2.3.1.47). Catalysed by 8-amino-7-oxononanoate synthase: bioF.
3. 8-Amino-7-oxononanoate => 7,8-Diaminononanoate. S-Adenosyl-L-methionine + 8-Amino-7-oxononanoate <=> S-Adenosyl-4-methylthio-2-oxobutanoate + 7,8-Diaminononanoate (R03231, EC 2.6.1.62). Catalysed by adenosylmethionine---8-amino-7-oxononanoate aminotransferase: bioA (J8N69_03710).
4. 7,8-Diaminononanoate => Dethiobiotin. ATP + 7,8-Diaminononanoate + CO2 <=> ADP + Orthophosphate + Dethiobiotin (R03182, EC 6.3.3.3). Catalysed by dethiobiotin synthetase: bioD (J8N69_03680).
5. Dethiobiotin => Biotin. Dethiobiotin + Sulfur donor + 2 S-Adenosyl-L-methionine + 2 e- + 2 H+ <=> Biotin + 2 L-Methionine + 2 5'-Deoxyadenosine (R01078, EC 2.8.1.6). Catalysed by biotin synthase: bioB (J8N69_03700).

Pimeloyl-ACP biosynthesis, BioC-BioH pathway, malonyl-ACP => pimeloyl-ACP (module M00572, partly present):
1. Malonyl-[acyl-carrier protein] => Malonyl-[acp] methyl ester. S-Adenosyl-L-methionine + Malonyl-[acyl-carrier protein] <=> S-Adenosyl-L-homocysteine + Malonyl-[acp] methyl ester (R09543, EC 2.1.1.197). Catalysed by malonyl-CoA O-methyltransferase: bioC (J8N69_03685).
2. Malonyl-[acp] methyl ester => 3-Ketoglutaryl-[acp] methyl ester. Malonyl-[acp] methyl ester + Malonyl-[acyl-carrier protein] <=> 3-Ketoglutaryl-[acp] methyl ester + CO2 + Acyl-carrier protein (R10115, EC 2.3.1.179, 2.3.1.41). Catalysed by 3-oxoacyl-[acyl-carrier-protein] synthase I: fabB (J8N69_06870); 3-oxoacyl-[acyl-carrier-protein] synthase II: fabF (J8N69_16595).
3. 3-Ketoglutaryl-[acp] methyl ester => 3-Hydroxyglutaryl-[acp] methyl ester. 3-Ketoglutaryl-[acp] methyl ester + NADPH + H+ <=> 3-Hydroxyglutaryl-[acp] methyl ester + NADP+ (R10116, EC 1.1.1.100). Catalysed by 3-oxoacyl-[acyl-carrier protein] reductase: fabG (J8N69_16605).
4. 3-Hydroxyglutaryl-[acp] methyl ester => Enoylglutaryl-[acp] methyl ester. 3-Hydroxyglutaryl-[acp] methyl ester <=> Enoylglutaryl-[acp] methyl ester + H2O (R10117, EC 4.2.1.59). Catalysed by 3-hydroxyacyl-[acyl-carrier-protein] dehydratase: fabZ (J8N69_01850).
5. Enoylglutaryl-[acp] methyl ester => Glutaryl-[acp] methyl ester. Reaction R10118. No gene is listed for this step.
6. Glutaryl-[acp] methyl ester => 3-Ketopimeloyl-[acp] methyl ester. Glutaryl-[acp] methyl ester + Malonyl-[acyl-carrier protein] <=> 3-Ketopimeloyl-[acp] methyl ester + CO2 + Acyl-carrier protein (R10119, EC 2.3.1.179, 2.3.1.41). Catalysed by 3-oxoacyl-[acyl-carrier-protein] synthase I: fabB; 3-oxoacyl-[acyl-carrier-protein] synthase II: fabF.
7. 3-Ketopimeloyl-[acp] methyl ester => 3-Hydroxypimeloyl-[acp] methyl ester. 3-Ketopimeloyl-[acp] methyl ester + NADPH + H+ <=> 3-Hydroxypimeloyl-[acp] methyl ester + NADP+ (R10120, EC 1.1.1.100). Catalysed by 3-oxoacyl-[acyl-carrier protein] reductase: fabG.
8. 3-Hydroxypimeloyl-[acp] methyl ester => Enoylpimeloyl-[acp] methyl ester. 3-Hydroxypimeloyl-[acp] methyl ester <=> Enoylpimeloyl-[acp] methyl ester + H2O (R10121, EC 4.2.1.59). Catalysed by 3-hydroxyacyl-[acyl-carrier-protein] dehydratase: fabZ.
9. Enoylpimeloyl-[acp] methyl ester => Pimeloyl-[acyl-carrier protein] methyl ester. Reaction R10122. No gene is listed for this step.
10. Pimeloyl-[acyl-carrier protein] methyl ester => Pimeloyl-[acyl-carrier protein]. Pimeloyl-[acyl-carrier protein] methyl ester + H2O <=> Pimeloyl-[acyl-carrier protein] + Methanol (R09725, EC 3.1.1.85). Catalysed by pimeloyl-[acyl-carrier protein] methyl ester esterase: J8N69_03690.

Further reactions:
8-Amino-7-(carboxyamino)nonanoate => Dethiobiotin. 8-Amino-7-(carboxyamino)nonanoate + ATP <=> Dethiobiotin + ADP + Orthophosphate (R12934, EC 6.3.3.3). Catalysed by dethiobiotin synthetase: bioD.
Biotin => Biotinyl-5'-AMP. ATP + Biotin <=> Diphosphate + Biotinyl-5'-AMP (R01074, EC 6.3.4.15). Catalysed by BirA family transcriptional regulator, biotin operon repressor / biotin---[acetyl-CoA-carboxylase] ligase: J8N69_07140.
Biotinyl-5'-AMP => Holo-[carboxylase]. Biotinyl-5'-AMP + Apo-[carboxylase] <=> AMP + Holo-[carboxylase] (R05145, EC 6.3.4.15). Catalysed by BirA family transcriptional regulator, biotin operon repressor / biotin---[acetyl-CoA-carboxylase] ligase: J8N69_07140.

Modules complete in this genome:
Biotin biosynthesis, pimeloyl-ACP/CoA => biotin (M00123)
